Selenocysteinyl-tRNA(Sec) biosynthesis in Rahnella contaminans

Class: Aminoacyl-tRNA biosynthesis. Proteins placed by automatic annotation (unreviewed entries).

Sub-pathway: L-seryl-tRNA(Sec) from L-serine and tRNA(Sec)
Step 1 of 1: serine--tRNA ligase (EC 6.1.1.11). Genes: serS (GW579_06250, A0A6M2B2I4)
  tRNA(Ser) + L-serine + ATP = L-seryl-tRNA(Ser) + AMP + diphosphate + H(+) [RHEA:12292]
  tRNA(Sec) + L-serine + ATP = L-seryl-tRNA(Sec) + AMP + diphosphate + H(+) [RHEA:42580]
